Glycerolipid metabolism - Candidatus Nitrospira neomarina
KEGG pathway nneo00561
Organism: Candidatus Nitrospira neomarina (Prokaryotes > Bacteria > Nitrospirota > Nitrospira)
The steps and any description are KEGG's general ones. This genome's genes are matched to them by orthology.
Only part of this genome's gene assignments is listed here.
Class: Metabolism > Lipid metabolism

Acylglycerol degradation (module M00098, partly present)
Step 1: Triacylglycerol => 1,2-Diacyl-sn-glycerol. Triacylglycerol + H2O <=> 1,2-Diacyl-sn-glycerol + Fatty acid (R02250, EC 3.1.1.3). Catalysed by triacylglycerol lipase: PQG83_14305, PQG83_16565.
Step 2: 1,2-Diacyl-sn-glycerol => 1-Acylglycerol. 1,2-Diacyl-sn-glycerol + H2O <=> 1-Acylglycerol + Fatty acid (R02687, EC 3.1.1.3). Catalysed by triacylglycerol lipase: PQG83_14305, PQG83_16565.
Step 3: 1-Acylglycerol => Glycerol. Reaction R01351.

Further reactions
1-Acyl-sn-glycerol 3-phosphate => Phosphatidate. Phosphatidate + CoA <=> 1-Acyl-sn-glycerol 3-phosphate + Acyl-CoA (R02241, EC 2.3.1.51). Catalysed by 1-acyl-sn-glycerol-3-phosphate acyltransferase: PQG83_18010.
Acyl phosphate + sn-Glycerol 3-phosphate => 1-Acyl-sn-glycerol 3-phosphate. Acyl phosphate + sn-Glycerol 3-phosphate <=> 1-Acyl-sn-glycerol 3-phosphate + Orthophosphate (R12241, EC 2.3.1.275). Catalysed by acyl phosphate:glycerol-3-phosphate acyltransferase: plsY (PQG83_05570).
D-Glycerate => 2-Phospho-D-glycerate. D-Glycerate + ATP <=> 2-Phospho-D-glycerate + ADP (R08572, EC 2.7.1.165). Catalysed by glycerate 2-kinase: PQG83_12880.
Glycerol <=> D-Glyceraldehyde. Glycerol + NADP+ <=> D-Glyceraldehyde + NADPH + H+ (R01041, EC 1.1.1.2). Catalysed by alcohol dehydrogenase (NADP+): PQG83_07125, PQG83_08485.
Acyl-[acyl-carrier protein] => Acyl phosphate. Acyl-[acyl-carrier protein] + Orthophosphate <=> Acyl phosphate + Acyl-carrier protein (R12240, EC 2.3.1.274). Catalysed by phosphate acyltransferase: plsX (PQG83_17910).
